UCN: predicted functional interactions
Reactome functional interaction network. Organism: Homo sapiens.

- UCN has a predicted functional interaction (classifier score) with CRH (0.88).